L-isoleucine biosynthesis in Bifidobacterium criceti

Class: Amino-acid biosynthesis. Proteins placed by automatic annotation (unreviewed entries).

Sub-pathway: L-isoleucine from 2-oxobutanoate
Step 1 of 4: acetolactate synthase (EC 2.2.1.6). Genes: B1526_0795 (A0A2A2EGG5), B1526_0794 (A0A2A2EGH0)
  2 pyruvate + H(+) = (2S)-2-acetolactate + CO2 [RHEA:25249]
Step 2 of 4: ketol-acid reductoisomerase (NADP(+)) (EC 1.1.1.86); ketol-acid reductoisomerase [NAD(P)(+)] (EC 1.1.1.383). Genes: ilvC (B1526_0902, A0A2A2EG14)
  (2R)-2,3-dihydroxy-3-methylbutanoate + NADP(+) = (2S)-2-acetolactate + NADPH + H(+) [RHEA:22068]
  (2R,3R)-2,3-dihydroxy-3-methylpentanoate + NADP(+) = (S)-2-ethyl-2-hydroxy-3-oxobutanoate + NADPH + H(+) [RHEA:13493]
Step 3 of 4: dihydroxy-acid dehydratase (EC 4.2.1.9). Genes: ilvD (B1526_0399, A0A2A2EG38)
  (2R,3R)-2,3-dihydroxy-3-methylpentanoate = (S)-3-methyl-2-oxopentanoate + H2O [RHEA:27694]
  (2R)-2,3-dihydroxy-3-methylbutanoate = 3-methyl-2-oxobutanoate + H2O [RHEA:24809]
Step 4 of 4: branched-chain-amino-acid transaminase (EC 2.6.1.42). Genes: B1526_1175 (A0A2A2EET4)
  L-leucine + 2-oxoglutarate = 4-methyl-2-oxopentanoate + L-glutamate [RHEA:18321]
  L-isoleucine + 2-oxoglutarate = (S)-3-methyl-2-oxopentanoate + L-glutamate [RHEA:24801]
  L-valine + 2-oxoglutarate = 3-methyl-2-oxobutanoate + L-glutamate [RHEA:24813]
